Glycine biosynthesis in Metamycoplasma auris

Class: Amino-acid biosynthesis. Proteins placed by automatic annotation (unreviewed entries).

Sub-pathway: glycine from L-serine
Step 1 of 1: glycine hydroxymethyltransferase (EC 2.1.2.1). Genes: glyA (BCF89_1039, A0A2W7G1H7)
  (6R)-5,10-methylene-5,6,7,8-tetrahydrofolate + glycine + H2O = (6S)-5,6,7,8-tetrahydrofolate + L-serine [RHEA:15481]
